Organism: Homo sapiens
Evidence: text mining, prediction, high-throughput screens or automatic expansion of pathway diagrams; not curated as such by hand

Text-mined or predicted regulation:
- BDNF (Neurotrophic factor BDNF precursor form) acts on [this gene product] [REACH, Sparser; PMID 21145366]
- CDKN1A (Cyclin-dependent kinase inhibitor 1) acts on [this gene product] [REACH; PMID 23361053]
- CSNK2A2 (Casein kinase II subunit alpha') acts on [this gene product] [NetworKIN; PMID 17570479]
- NGF (Beta-nerve growth factor) acts on [this gene product] [REACH, Sparser; PMID 21145366]
- NRG1 (Pro-neuregulin-1, membrane-bound isoform) acts on [this gene product] [REACH; PMID 23840586]
- AR (Androgen receptor) induces transcription of [this gene product] [ExTRI; PMID 12165860, 16254079]
- NRG1 (Pro-neuregulin-1, membrane-bound isoform) induces transcription of [this gene product] [ExTRI; PMID 15073182, 18283314]
- E2F1 (Transcription factor E2F1) induces transcription of [this gene product] [TFactS, DoRothEA confidence D; PMID 21085677]
- SNAI1 (Zinc finger protein SNAI1) represses transcription of [this gene product] [GEREDB; PMID 20421926]
- Transcription factors without a cited paper, each regulates transcription of [this gene product]: E2F4 [ARACNe-GTEx, PAZAR, DoRothEA confidence D]; ETS1, HNF4A, MITF, STAT1, TFAP2C, ZNF263 [PAZAR, DoRothEA confidence D]; MYB [RegNetwork, TRED, DoRothEA confidence D]; MYC [ARACNe-GTEx, RegNetwork, TRED, DoRothEA confidence D]; SIX5 [ReMap, DoRothEA confidence D]
- Phosphorylation at Thr261 by CDKN1A [REACH; PMID 23361053]
- Phosphorylation at Ser360 by NRG1 [REACH; PMID 23840586]; BDNF [REACH, Sparser; PMID 21145366]; NGF [REACH, Sparser; PMID 21145366]

Target: PA2G4
Identifier: Q9UQ80
Protein name: Proliferation-associated protein 2G4